A KEGG organism pathway
Organism: Folsomia candida (Eukaryotes > Animals > other Arthropods > Springtails)
Genes are placed on KEGG's reference pathway by orthology. The organism may not use every step.

Genes
  110845618: insulin-degrading enzyme-like [K01408; EC 3.4.24.56]
  110846814: insulin-degrading enzyme-like [K01408; EC 3.4.24.56]
  110850482: insulin-degrading enzyme-like [K01408; EC 3.4.24.56]
  110854575: insulin-degrading enzyme-like isoform X1 [K01408; EC 3.4.24.56]
  Ide (110856794): insulin-degrading enzyme-like [K01408; EC 3.4.24.56]
  110856939: insulin-degrading enzyme-like [K01408; EC 3.4.24.56]
  110857492: insulin-degrading enzyme-like [K01408; EC 3.4.24.56]
  110860916: insulin-degrading enzyme-like [K01408; EC 3.4.24.56]
  110862143: insulin-degrading enzyme-like isoform X1 [K01408; EC 3.4.24.56]

The pathway described above: Virion - Herpesvirus - Folsomia candida
KEGG pathway fcd03266
Class: Genetic Information Processing > Information processing in viruses
